Fatty acid biosynthesis - Erysipelothrix sp. HDW6C
KEGG pathway erd00061
Organism: Erysipelothrix sp. HDW6C (Prokaryotes > Bacteria > other Bacillota > Erysipelothrix)
The steps and any description are KEGG's general ones. This genome's genes are matched to them by orthology.
Class: Metabolism > Lipid metabolism

## Fatty acid biosynthesis, elongation (module M00083, complete in this genome)
Step 1: Acetyl-[acyl-carrier protein] + Malonyl-[acyl-carrier protein] => Acetoacetyl-[acp]. Acetyl-[acyl-carrier protein] + Malonyl-[acyl-carrier protein] <=> Acetoacetyl-[acp] + CO2 + Acyl-carrier protein (R04355, EC 2.3.1.179). Catalysed by 3-oxoacyl-[acyl-carrier-protein] synthase II: fabF (G7062_05135).
Step 2: Acetoacetyl-[acp] <=> (3R)-3-Hydroxybutanoyl-[acyl-carrier protein]. (3R)-3-Hydroxybutanoyl-[acyl-carrier protein] + NADP+ <=> Acetoacetyl-[acp] + NADPH + H+ (R04533, EC 1.1.1.100). Catalysed by 3-oxoacyl-[acyl-carrier protein] reductase: G7062_03540, fabG (G7062_05130).
Step 3: (3R)-3-Hydroxybutanoyl-[acyl-carrier protein] <=> But-2-enoyl-[acyl-carrier protein]. (3R)-3-Hydroxybutanoyl-[acyl-carrier protein] <=> But-2-enoyl-[acyl-carrier protein] + H2O (R04428, EC 4.2.1.59). Catalysed by 3-hydroxyacyl-[acyl-carrier-protein] dehydratase: fabZ (G7062_05140).
Step 4: But-2-enoyl-[acyl-carrier protein] <=> Butyryl-[acp]. Butyryl-[acp] + NAD+ <=> But-2-enoyl-[acyl-carrier protein] + NADH + H+ (R04429, EC 1.3.1.9). Catalysed by enoyl-[acyl-carrier protein] reductase / trans-2-enoyl-CoA reductase (NAD+): G7062_05090.
Step 5: Butyryl-[acp] + Malonyl-[acyl-carrier protein] => 3-Oxohexanoyl-[acp]. Butyryl-[acp] + Malonyl-[acyl-carrier protein] <=> 3-Oxohexanoyl-[acp] + CO2 + Acyl-carrier protein (R04952, EC 2.3.1.179). Catalysed by 3-oxoacyl-[acyl-carrier-protein] synthase II: fabF.
Step 6: 3-Oxohexanoyl-[acp] <=> (3R)-3-Hydroxyhexanoyl-[acyl-carrier protein]. (3R)-3-Hydroxyhexanoyl-[acyl-carrier protein] + NADP+ <=> 3-Oxohexanoyl-[acp] + NADPH + H+ (R04953, EC 1.1.1.100). Catalysed by 3-oxoacyl-[acyl-carrier protein] reductase: G7062_03540, fabG.
Step 7: (3R)-3-Hydroxyhexanoyl-[acyl-carrier protein] <=> trans-Hex-2-enoyl-[acp]. (3R)-3-Hydroxyhexanoyl-[acyl-carrier protein] <=> trans-Hex-2-enoyl-[acp] + H2O (R04954, EC 4.2.1.59). Catalysed by 3-hydroxyacyl-[acyl-carrier-protein] dehydratase: fabZ.
Step 8: trans-Hex-2-enoyl-[acp] <=> Hexanoyl-[acp]. Hexanoyl-[acp] + NAD+ <=> trans-Hex-2-enoyl-[acp] + NADH + H+ (R04955, EC 1.3.1.9). Catalysed by enoyl-[acyl-carrier protein] reductase / trans-2-enoyl-CoA reductase (NAD+): G7062_05090.
Step 9: Hexanoyl-[acp] + Malonyl-[acyl-carrier protein] => 3-Oxooctanoyl-[acp]. Hexanoyl-[acp] + Malonyl-[acyl-carrier protein] <=> 3-Oxooctanoyl-[acp] + CO2 + Acyl-carrier protein (R04957, EC 2.3.1.179). Catalysed by 3-oxoacyl-[acyl-carrier-protein] synthase II: fabF.
Step 10: 3-Oxooctanoyl-[acp] <=> (3R)-3-Hydroxyoctanoyl-[acyl-carrier protein]. (3R)-3-Hydroxyoctanoyl-[acyl-carrier protein] + NADP+ <=> 3-Oxooctanoyl-[acp] + NADPH + H+ (R04536, EC 1.1.1.100). Catalysed by 3-oxoacyl-[acyl-carrier protein] reductase: G7062_03540, fabG.
Step 11: (3R)-3-Hydroxyoctanoyl-[acyl-carrier protein] <=> trans-Oct-2-enoyl-[acp]. (3R)-3-Hydroxyoctanoyl-[acyl-carrier protein] <=> trans-Oct-2-enoyl-[acp] + H2O (R04537, EC 4.2.1.59). Catalysed by 3-hydroxyacyl-[acyl-carrier-protein] dehydratase: fabZ.
Step 12: trans-Oct-2-enoyl-[acp] <=> Octanoyl-[acp]. Octanoyl-[acp] + NAD+ <=> trans-Oct-2-enoyl-[acp] + NADH + H+ (R04958, EC 1.3.1.9). Catalysed by enoyl-[acyl-carrier protein] reductase / trans-2-enoyl-CoA reductase (NAD+): G7062_05090.
Step 13: Octanoyl-[acp] + Malonyl-[acyl-carrier protein] => 3-Oxodecanoyl-[acp]. Octanoyl-[acp] + Malonyl-[acyl-carrier protein] <=> 3-Oxodecanoyl-[acp] + CO2 + Acyl-carrier protein (R04960, EC 2.3.1.179). Catalysed by 3-oxoacyl-[acyl-carrier-protein] synthase II: fabF.
Step 14: 3-Oxodecanoyl-[acp] <=> (3R)-3-Hydroxydecanoyl-[acyl-carrier protein]. (3R)-3-Hydroxydecanoyl-[acyl-carrier protein] + NADP+ <=> 3-Oxodecanoyl-[acp] + NADPH (R04534, EC 1.1.1.100). Catalysed by 3-oxoacyl-[acyl-carrier protein] reductase: G7062_03540, fabG.
Step 15: (3R)-3-Hydroxydecanoyl-[acyl-carrier protein] <=> trans-Dec-2-enoyl-[acp]. (3R)-3-Hydroxydecanoyl-[acyl-carrier protein] <=> trans-Dec-2-enoyl-[acp] + H2O (R04535, EC 4.2.1.59). Catalysed by 3-hydroxyacyl-[acyl-carrier-protein] dehydratase: fabZ.
Step 16: trans-Dec-2-enoyl-[acp] <=> Decanoyl-[acp]. Decanoyl-[acp] + NAD+ <=> trans-Dec-2-enoyl-[acp] + NADH + H+ (R04961, EC 1.3.1.9). Catalysed by enoyl-[acyl-carrier protein] reductase / trans-2-enoyl-CoA reductase (NAD+): G7062_05090.
Step 17: Decanoyl-[acp] + Malonyl-[acyl-carrier protein] => 3-Oxododecanoyl-[acp]. Decanoyl-[acp] + Malonyl-[acyl-carrier protein] <=> 3-Oxododecanoyl-[acp] + CO2 + Acyl-carrier protein (R04963, EC 2.3.1.179). Catalysed by 3-oxoacyl-[acyl-carrier-protein] synthase II: fabF.
Step 18: 3-Oxododecanoyl-[acp] <=> (3R)-3-Hydroxydodecanoyl-[acyl-carrier protein]. (3R)-3-Hydroxydodecanoyl-[acyl-carrier protein] + NADP+ <=> 3-Oxododecanoyl-[acp] + NADPH + H+ (R04964, EC 1.1.1.100). Catalysed by 3-oxoacyl-[acyl-carrier protein] reductase: G7062_03540, fabG.
Step 19: (3R)-3-Hydroxydodecanoyl-[acyl-carrier protein] <=> trans-Dodec-2-enoyl-[acp]. (3R)-3-Hydroxydodecanoyl-[acyl-carrier protein] <=> trans-Dodec-2-enoyl-[acp] + H2O (R04965, EC 4.2.1.59). Catalysed by 3-hydroxyacyl-[acyl-carrier-protein] dehydratase: fabZ.
Step 20: trans-Dodec-2-enoyl-[acp] <=> Dodecanoyl-[acyl-carrier protein]. Dodecanoyl-[acyl-carrier protein] + NAD+ <=> trans-Dodec-2-enoyl-[acp] + NADH + H+ (R04724, EC 1.3.1.9). Catalysed by enoyl-[acyl-carrier protein] reductase / trans-2-enoyl-CoA reductase (NAD+): G7062_05090.
Step 21: Dodecanoyl-[acyl-carrier protein] + Malonyl-[acyl-carrier protein] => 3-Oxotetradecanoyl-[acp]. Dodecanoyl-[acyl-carrier protein] + Malonyl-[acyl-carrier protein] <=> 3-Oxotetradecanoyl-[acp] + CO2 + Acyl-carrier protein (R04726, EC 2.3.1.179). Catalysed by 3-oxoacyl-[acyl-carrier-protein] synthase II: fabF.
Step 22: 3-Oxotetradecanoyl-[acp] <=> (3R)-3-Hydroxytetradecanoyl-[acyl-carrier protein]. (3R)-3-Hydroxytetradecanoyl-[acyl-carrier protein] + NADP+ <=> 3-Oxotetradecanoyl-[acp] + NADPH + H+ (R04566, EC 1.1.1.100). Catalysed by 3-oxoacyl-[acyl-carrier protein] reductase: G7062_03540, fabG.
Step 23: (3R)-3-Hydroxytetradecanoyl-[acyl-carrier protein] <=> trans-Tetradec-2-enoyl-[acp]. (3R)-3-Hydroxytetradecanoyl-[acyl-carrier protein] <=> trans-Tetradec-2-enoyl-[acp] + H2O (R04568, EC 4.2.1.59). Catalysed by 3-hydroxyacyl-[acyl-carrier-protein] dehydratase: fabZ.
Step 24: trans-Tetradec-2-enoyl-[acp] <=> Tetradecanoyl-[acp]. Tetradecanoyl-[acp] + NAD+ <=> trans-Tetradec-2-enoyl-[acp] + NADH + H+ (R04966, EC 1.3.1.9). Catalysed by enoyl-[acyl-carrier protein] reductase / trans-2-enoyl-CoA reductase (NAD+): G7062_05090.
Step 25: Tetradecanoyl-[acp] + Malonyl-[acyl-carrier protein] => 3-Oxohexadecanoyl-[acp]. Tetradecanoyl-[acp] + Malonyl-[acyl-carrier protein] <=> 3-Oxohexadecanoyl-[acp] + CO2 + Acyl-carrier protein (R04968, EC 2.3.1.179). Catalysed by 3-oxoacyl-[acyl-carrier-protein] synthase II: fabF.
Step 26: 3-Oxohexadecanoyl-[acp] <=> (3R)-3-Hydroxypalmitoyl-[acyl-carrier protein]. (3R)-3-Hydroxypalmitoyl-[acyl-carrier protein] + NADP+ <=> 3-Oxohexadecanoyl-[acp] + NADPH + H+ (R04543, EC 1.1.1.100). Catalysed by 3-oxoacyl-[acyl-carrier protein] reductase: G7062_03540, fabG.
Step 27: (3R)-3-Hydroxypalmitoyl-[acyl-carrier protein] <=> trans-Hexadec-2-enoyl-[acp]. (3R)-3-Hydroxypalmitoyl-[acyl-carrier protein] <=> trans-Hexadec-2-enoyl-[acp] + H2O (R04544, EC 4.2.1.59). Catalysed by 3-hydroxyacyl-[acyl-carrier-protein] dehydratase: fabZ.
Step 28: trans-Hexadec-2-enoyl-[acp] <=> Hexadecanoyl-[acp]. Hexadecanoyl-[acp] + NAD+ <=> trans-Hexadec-2-enoyl-[acp] + NADH + H+ (R04969, EC 1.3.1.9). Catalysed by enoyl-[acyl-carrier protein] reductase / trans-2-enoyl-CoA reductase (NAD+): G7062_05090.

## Fatty acid biosynthesis, initiation (module M00082, complete in this genome)
Step 1: Acetyl-CoA <=> Malonyl-CoA. ATP + Acetyl-CoA + HCO3- <=> ADP + Orthophosphate + Malonyl-CoA (R00742, EC 6.4.1.2). Catalysed by acetyl-CoA carboxylase, biotin carboxylase subunit: accC (G7062_05100); acetyl-CoA carboxylase carboxyl transferase subunit alpha: G7062_05110; acetyl-CoA carboxylase carboxyl transferase subunit beta: G7062_05105; acetyl-CoA carboxylase biotin carboxyl carrier protein: G7062_05095.
Step 2: Malonyl-CoA => Malonyl-[acyl-carrier protein]. Malonyl-CoA + Acyl-carrier protein <=> CoA + Malonyl-[acyl-carrier protein] (R01626, EC 2.3.1.39). Catalysed by [acyl-carrier-protein] S-malonyltransferase: G7062_05125.
Step 3: From the substrate of step 1: Acetyl-CoA => Acetyl-[acyl-carrier protein]. Reaction R01624. No gene is listed for this step.
Step 4: Acetyl-[acyl-carrier protein] + Malonyl-[acyl-carrier protein] => Acetoacetyl-[acp]. Reaction R04355 (fabF), as in step 1 of module M00083.
  Alternative to steps 3-4: Acetyl-CoA + Malonyl-[acyl-carrier protein] => Acetoacetyl-[acp]. Acetyl-CoA + Malonyl-[acyl-carrier protein] <=> Acetoacetyl-[acp] + CoA + CO2 (R10707, EC 2.3.1.180). Catalysed by 3-oxoacyl-[acyl-carrier-protein] synthase III: G7062_05115.

## Further reactions
  Acyl-[acyl-carrier protein] + Malonyl-[acyl-carrier protein] => 3-Oxoacyl-[acyl-carrier protein]. Acyl-[acyl-carrier protein] + Malonyl-[acyl-carrier protein] <=> 3-Oxoacyl-[acyl-carrier protein] + CO2 + Acyl-carrier protein (R02768, EC 2.3.1.179). Catalysed by 3-oxoacyl-[acyl-carrier-protein] synthase II: fabF.
  3-Oxoacyl-[acyl-carrier protein] <=> (3R)-3-Hydroxyacyl-[acyl-carrier protein]. (3R)-3-Hydroxyacyl-[acyl-carrier protein] + NADP+ <=> 3-Oxoacyl-[acyl-carrier protein] + NADPH + H+ (R02767, EC 1.1.1.100). Catalysed by 3-oxoacyl-[acyl-carrier protein] reductase: G7062_03540, fabG.
  (3R)-3-Hydroxyacyl-[acyl-carrier protein] <=> trans-2,3-Dehydroacyl-[acyl-carrier protein]. (3R)-3-Hydroxyacyl-[acyl-carrier protein] <=> trans-2,3-Dehydroacyl-[acyl-carrier protein] + H2O (R10208, EC 4.2.1.59). Catalysed by 3-hydroxyacyl-[acyl-carrier-protein] dehydratase: fabZ.
  trans-2,3-Dehydroacyl-[acyl-carrier protein] <=> Acyl-[acyl-carrier protein]. Acyl-[acyl-carrier protein] + NAD+ <=> trans-2,3-Dehydroacyl-[acyl-carrier protein] + NADH + H+ (R01403, EC 1.3.1.9). Catalysed by enoyl-[acyl-carrier protein] reductase / trans-2-enoyl-CoA reductase (NAD+): G7062_05090.
  Hexadecanoyl-[acp] + Malonyl-[acyl-carrier protein] => 3-Oxostearoyl-[acp]. Hexadecanoyl-[acp] + Malonyl-[acyl-carrier protein] <=> 3-Oxostearoyl-[acp] + Acyl-carrier protein + CO2 (R07762, EC 2.3.1.179). Catalysed by 3-oxoacyl-[acyl-carrier-protein] synthase II: fabF.
  3-Oxostearoyl-[acp] <=> (3R)-3-Hydroxyoctadecanoyl-[acyl-carrier protein]. 3-Oxostearoyl-[acp] + NADPH + H+ <=> (3R)-3-Hydroxyoctadecanoyl-[acyl-carrier protein] + NADP+ (R07763, EC 1.1.1.100). Catalysed by 3-oxoacyl-[acyl-carrier protein] reductase: G7062_03540, fabG.
  (3R)-3-Hydroxyoctadecanoyl-[acyl-carrier protein] <=> (2E)-Octadecenoyl-[acp]. (3R)-3-Hydroxyoctadecanoyl-[acyl-carrier protein] <=> (2E)-Octadecenoyl-[acp] + H2O (R07764, EC 2.3.1.-, 4.2.1.-). Catalysed by 3-hydroxyacyl-[acyl-carrier-protein] dehydratase: fabZ.

## Other genes on the map
  G7062_05120: acyl carrier protein [K02078]

## Modules complete in this genome
  Fatty acid biosynthesis, initiation (M00082)
  Fatty acid biosynthesis, elongation (M00083)
